Organism: Acidaminococcus intestini RyC-MR95, genome GCF_000230275.1 (Negativicutes); 2 of 4 orthologous groups of one pathway present.

- TamB, Autotransporter translocation and assembly protein TamB (COG2911): ACIN_RS01700 (WP_009015881.1, 443 aa), ACIN_RS08560 (WP_009016437.1, 1439 aa)
- Hia, Type Vc autotransporter adhesin, Ata/Hia family (COG5295): ACIN_RS09080 (WP_052297003.1, 1717 aa)
Not found in this genome: FhaC (COG2831), EstA (COG5571)

Pathway or system: Type V secretion system.
